EMBL GEMs Paracoccus solventivorans DSM 6637: Tyrosine metabolism
Organism: Paracoccus solventivorans DSM 6637
4 reactions and 2 genes.
The model file names no subsystems; reactions are grouped by the subsystem or pathway that their identifiers have in BiGG, VMH, KEGG or MetaCyc, so a group may be only a fragment of its pathway.

reaction | equation | compartment | EC | gene rule | PMID
4 carboxy 2 hydroxymuconate 6 semialdehyde dehydrogenase | H2O + NAD+ + 2-Hydroxy-5-carboxymethylmuconate-Semialdehyde → 2 H+ + NADH + 5-Carboxymethyl-2-hydroxymuconate | cytosol | 1.2.1.60 | - | -
5 carboxymethyl 2 hydroxymuconate delta isomerase | 5-Carboxymethyl-2-hydroxymuconate → 5-Carboxy-2-oxohept-3-enedioate | cytosol | 5.3.3.10 | - | -
2-hydroxyhepta-2,4-diene-1,7-dioate isomerase | 2-Hydroxyhepta-2-4-dienedioate ⇌ 2-Oxohept-3-ene-1,7-dioate | cytosol | - | WP_073063367.1 or WP_073065278.1 | -
2-oxo-hept-3-ene-1,7-dioate hydratase | H2O + 2-Oxohept-3-ene-1,7-dioate → 2,4-Dihydroxyhept-2-enedioate | cytosol | 4.2.1.- | - | -